A KEGG organism pathway
Organism: Xenorhabdus hominickii (Prokaryotes > Bacteria > Enterobacteria > Xenorhabdus)
Genes are placed on KEGG's reference pathway by orthology. The organism may not use every step.

Reaction sequence 1 (genes listed for only part of it):
(1) Triacylglycerol => 1,2-Diacyl-sn-glycerol. Triacylglycerol + H2O <=> 1,2-Diacyl-sn-glycerol + Fatty acid (R02250, EC 3.1.1.3). Catalysed by triacylglycerol lipase: A9255_11275.
(2) 1,2-Diacyl-sn-glycerol => 1-Acylglycerol. 1,2-Diacyl-sn-glycerol + H2O <=> 1-Acylglycerol + Fatty acid (R02687, EC 3.1.1.3). Catalysed by triacylglycerol lipase: A9255_11275.
(3) 1-Acylglycerol => Glycerol. Reaction R01351. No gene is listed for this step.

Further reactions:
sn-Glycerol 3-phosphate => 1-Acyl-sn-glycerol 3-phosphate. sn-Glycerol 3-phosphate + Acyl-CoA <=> 1-Acyl-sn-glycerol 3-phosphate + CoA (R00851, EC 2.3.1.15). Catalysed by glycerol-3-phosphate O-acyltransferase: A9255_18505.
1-Acyl-sn-glycerol 3-phosphate => Phosphatidate. Phosphatidate + CoA <=> 1-Acyl-sn-glycerol 3-phosphate + Acyl-CoA (R02241, EC 2.3.1.51). Catalysed by 1-acyl-sn-glycerol-3-phosphate acyltransferase: A9255_17940.
Glycerol => sn-Glycerol 3-phosphate. ATP + Glycerol <=> ADP + sn-Glycerol 3-phosphate (R00847, EC 2.7.1.30). Catalysed by glycerol kinase: A9255_14785.
Acyl phosphate + sn-Glycerol 3-phosphate => 1-Acyl-sn-glycerol 3-phosphate. Acyl phosphate + sn-Glycerol 3-phosphate <=> 1-Acyl-sn-glycerol 3-phosphate + Orthophosphate (R12241, EC 2.3.1.275). Catalysed by acyl phosphate:glycerol-3-phosphate acyltransferase: A9255_17850.
1,2-Diacyl-sn-glycerol => Phosphatidate. ATP + 1,2-Diacyl-sn-glycerol <=> ADP + Phosphatidate (R02240, EC 2.7.1.107). Catalysed by diacylglycerol kinase (ATP): A9255_18510.
Glycerol <=> Glycerone. Glycerol + NAD+ <=> Glycerone + NADH + H+ (R01034, EC 1.1.1.6). Catalysed by glycerol dehydrogenase: gldA (A9255_16960).
D-Glyceraldehyde <=> D-Glycerate. D-Glyceraldehyde + NAD+ + H2O <=> D-Glycerate + NADH + H+ (R01752, EC 1.2.1.3). Catalysed by aldehyde dehydrogenase (NAD+): A9255_11350.
D-Glycerate => 2-Phospho-D-glycerate. D-Glycerate + ATP <=> 2-Phospho-D-glycerate + ADP (R08572, EC 2.7.1.165). Catalysed by glycerate 2-kinase: A9255_17025.
Acyl-[acyl-carrier protein] => Acyl phosphate. Acyl-[acyl-carrier protein] + Orthophosphate <=> Acyl phosphate + Acyl-carrier protein (R12240, EC 2.3.1.274). Catalysed by phosphate acyltransferase: A9255_07685.

Name of this pathway: Glycerolipid metabolism - Xenorhabdus hominickii
KEGG pathway xho00561
Class: Metabolism > Lipid metabolism
